CTP biosynthesis via salvage pathway in Idiomarina ramblicola

Class: Pyrimidine metabolism. Proteins placed by automatic annotation (unreviewed entries).

Sub-pathway: CTP from cytidine
Step 1 of 3: uridine/cytidine kinase (EC 2.7.1.48). Genes: CWI78_01925 (A0A432Z5R1)
  cytidine + ATP = CMP + ADP + H(+) [RHEA:24674]
  uridine + ATP = UMP + ADP + H(+) [RHEA:16825]
